Organism: Aquipseudomonas guryensis. Proteins placed by automatic annotation (unreviewed entries).

Member: 3-deoxy-8-phosphooctulonate synthase (EC 2.5.1.55). Genes: kdsA (H3H45_12035, A0A7W4H3V2)
  D-arabinose 5-phosphate + phosphoenolpyruvate + H2O = 3-deoxy-alpha-D-manno-2-octulosonate-8-phosphate + phosphate [RHEA:14053]
Member: Kdo2-lipid IVA acyltransferase (EC 2.3.1.241). Genes: lpxL (H3H45_08385, A0A7W4H3A0)
  an alpha-Kdo-(2->4)-alpha-Kdo-(2->6)-lipid IVA + a fatty acyl-[ACP] = an alpha-Kdo-(2->4)-alpha-Kdo-(2->6)-(acyl)-lipid IVA + holo-[ACP] [RHEA:69396]

Pathway: lipopolysaccharide biosynthesis (bacterial outer membrane biogenesis) in Aquipseudomonas guryensis.
